Glycerophospholipid metabolism in Vreelandella zhuhanensis

Class: Membrane lipid metabolism. Proteins placed by automatic annotation (unreviewed entries).

Member: glycerol-3-phosphate dehydrogenase [NAD(P)(+)] (EC 1.1.1.94); glycerol-3-phosphate dehydrogenase (NAD(+)) (EC 1.1.1.8). Genes: gpsA (GPM19_01395, A0A7X3GZL7)
  sn-glycerol 3-phosphate + NAD(+) = dihydroxyacetone phosphate + NADH + H(+) [RHEA:11092]
  sn-glycerol 3-phosphate + NADP(+) = dihydroxyacetone phosphate + NADPH + H(+) [RHEA:11096]
